Cell division > DNA replication > elongation > DNA polymerase alpha complex > replication fork tethering component POLA2
Physcomitrium patens, MapMan bin assignment (MapMan store resource 542)

Identifier: 13.1.3.1.2
Parent bin: Cell division > DNA replication > elongation > DNA polymerase alpha complex

Genes assigned to this bin (1):
- pp3c10_15960v3.1
